L-homoserine biosynthesis

Organism: Salvia miltiorrhiza Bunge
Source: RedsageCyc enzyme list, placed on PMN pathways by enzyme name (computationally predicted pathway/genome database)

Identifier: HOMOSERSYN-PWY
Pathway class: Other Amino Acid Biosynthesis
Part of: superpathway of L-threonine biosynthesis; superpathway of L-isoleucine biosynthesis I; superpathway of L-lysine, L-threonine and L-methionine biosynthesis II
Linked pathways: L-homoserine -> L-methionine biosynthesis I -> L-threonine biosynthesis; L-homoserine -> L-threonine biosynthesis -> L-methionine biosynthesis I; L-aspartate -> L-aspartate biosynthesis
Evidence in the reference record: experimental

Summary (from the reference record of this pathway):
General Background: The amino-acid L-aspartate is central to the synthesis of several other amino-acids (see superpathway of lysine, threonine and methionine biosynthesis II), amongst those are L-threonine and L-methionine. Both of these compounds are synthesized from L-homoserine via O-phospho-L-homoserine. The pathway presented here shows the conversion of L-aspartate into O-phospho-L-homoserine. Although this pathway is composed of three catalytic steps, in bacteria and plant, the first (EC 2.7.2.4) and third (EC 1.1.1.3) of these steps are catalyzed by a multifunctional enzyme [PMID 16216875].

Reaction steps:
1. L-aspartate + ATP => L-aspartyl-4-phosphate + ADP (EC 2.7.2.4; ASPARTATEKIN-RXN)
   enzyme: aspartate kinase, encoded by SMIL_00021492, SMIL_00005543, SMIL_00025405, SMIL_00010069
2. L-aspartyl-4-phosphate + NADPH + H+ <=> L-aspartate 4-semialdehyde + phosphate + NADP+ (EC 1.2.1.11; ASPARTATE-SEMIALDEHYDE-DEHYDROGENASE-RXN)
   enzyme: aspartate-semialdehyde dehydrogenase, encoded by SMIL_00030253, SMIL_00028331
3. L-aspartate 4-semialdehyde + NAD(P)H + H+ => L-homoserine + NAD(P)+ (EC 1.1.1.3; HOMOSERDEHYDROG-RXN)
   enzyme: homoserine dehydrogenase, encoded by SMIL_00007898, SMIL_00021492, SMIL_00010069

Genes (7): SMIL_00021492, SMIL_00005543, SMIL_00025405, SMIL_00010069, SMIL_00030253, SMIL_00028331, SMIL_00007898
